Organism: Aeromicrobium yanjiei. Proteins placed by automatic annotation (unreviewed entries).

Other members. Genes: pgsA (GEV26_11310, A0A5Q2MGY2)

Pathway: phospholipid metabolism (lipid metabolism) in Aeromicrobium yanjiei.
